A KEGG organism pathway
Organism: Mesomycoplasma conjunctivae (Prokaryotes > Bacteria > Mycoplasmatota > Mesomycoplasma)
The steps and any description are KEGG's general ones. This genome's genes are matched to them by orthology.
Only part of this genome's gene assignments is listed here.

Reaction sequence 1:
Step 1: Pyruvate + Thiamin diphosphate => 2-(alpha-Hydroxyethyl)thiamine diphosphate. Pyruvate + Thiamin diphosphate <=> 2-(alpha-Hydroxyethyl)thiamine diphosphate + CO2 (R00014, EC 1.2.4.1). Catalysed by pyruvate dehydrogenase E1 component subunit alpha: pdhA (MCJ_000670); pyruvate dehydrogenase E1 component subunit beta: pdhB (MCJ_000680).
Step 2: 2-(alpha-Hydroxyethyl)thiamine diphosphate + Enzyme N6-(lipoyl)lysine <=> [Dihydrolipoyllysine-residue acetyltransferase] S-acetyldihydrolipoyllysine + Thiamin diphosphate (R03270, EC 1.2.4.1). Catalysed by pyruvate dehydrogenase E1 component subunit alpha: pdhA; pyruvate dehydrogenase E1 component subunit beta: pdhB.
Step 3: [Dihydrolipoyllysine-residue acetyltransferase] S-acetyldihydrolipoyllysine <=> Acetyl-CoA + Enzyme N6-(dihydrolipoyl)lysine. Acetyl-CoA + Enzyme N6-(dihydrolipoyl)lysine <=> CoA + [Dihydrolipoyllysine-residue acetyltransferase] S-acetyldihydrolipoyllysine (R02569, EC 2.3.1.12). Catalysed by pyruvate dehydrogenase E2 component (dihydrolipoyllysine-residue acetyltransferase): pdhC (MCJ_000690).
Alternative to steps 1-3: Pyruvate => Acetyl-CoA. Pyruvate + CoA + NAD+ <=> Acetyl-CoA + CO2 + NADH + H+ (R00209, EC 1.2.1.104). Catalysed by pyruvate dehydrogenase E1 component subunit alpha: pdhA; pyruvate dehydrogenase E1 component subunit beta: pdhB; dihydrolipoyl dehydrogenase: pdhD (MCJ_000700), pdhD-1 (MCJ_005300); pyruvate dehydrogenase E2 component (dihydrolipoyllysine-residue acetyltransferase): pdhC.
Step 4: Enzyme N6-(dihydrolipoyl)lysine <=> Enzyme N6-(lipoyl)lysine. Enzyme N6-(dihydrolipoyl)lysine + NAD+ <=> Enzyme N6-(lipoyl)lysine + NADH + H+ (R07618, EC 1.8.1.4). Catalysed by dihydrolipoyl dehydrogenase: pdhD, pdhD-1.

Reaction sequence 2:
Step 1: Acetyl-CoA <=> Acetyl phosphate. Acetyl-CoA + Orthophosphate <=> CoA + Acetyl phosphate (R00230, EC 2.3.1.8). Catalysed by phosphate acetyltransferase: pta (MCJ_000910).
Step 2: Acetyl phosphate <=> Acetate. ATP + Acetate <=> ADP + Acetyl phosphate (R00315, EC 2.7.2.1). Catalysed by acetate kinase: ackA (MCJ_000920).

Further reactions:
Phosphoenolpyruvate => Pyruvate. ATP + Pyruvate <=> ADP + Phosphoenolpyruvate (R00200, EC 2.7.1.40). Catalysed by pyruvate kinase: pyk (MCJ_001920).
Phosphoenolpyruvate => Pyruvate. Nucleoside triphosphate + Pyruvate <=> NDP + Phosphoenolpyruvate (R02320, EC 2.7.1.40). Catalysed by pyruvate kinase: pyk.

The pathway described above: Pyruvate metabolism - Mesomycoplasma conjunctivae
KEGG pathway mco00620
Class: Metabolism > Carbohydrate metabolism

Modules complete in this genome:
Phosphate acetyltransferase-acetate kinase pathway, acetyl-CoA => acetate (M00579)
Pyruvate oxidation, pyruvate => acetyl-CoA (M00307)
